One subsystem of Path2Models BMID000000140783, a genome-scale metabolic model of Cupriavidus taiwanensis LMG 19424: 11 reactions and 46 genes.
The model assigns no subsystems; reactions are grouped by the KEGG pathway of their KEGG reaction, so a group may be only a fragment of its pathway. Arrows are two-way because the pipeline did not curate directions.

reaction | equation | compartment | EC | gene rule | PMID
R07899 | CoA + OPC4-3-ketoacyl-CoA <=> acetyl-CoA(4-) + jasmonoyl-CoA | intracellular | 2.3.1.16 | RALTA_RS01980 [RALTA_A0405] or RALTA_RS07585 [RALTA_A1580] or pcaF [RALTA_B0208] or MetaCyc_GJNE_3427_MONOMER or MetaCyc_GJNE_403_MONOMER or MetaCyc_GJNE_1449_MONOMER or MetaCyc_GJNE_1559_MONOMER | -
R07902 | H2O + jasmonoyl-CoA <=> H(+) + CoA + (+)-7-iso-jasmonate | intracellular | 3.1.2.20, 3.2.1.- | MetaCyc_GJNE_1583_MONOMER or MetaCyc_GJNE_4342_MONOMER | -
R07895 | CoA + OPC6-3-ketoacyl-CoA <=> acetyl-CoA(4-) + OPC4-CoA | intracellular | 2.3.1.16 | RALTA_RS01980 [RALTA_A0405] or RALTA_RS07585 [RALTA_A1580] or pcaF [RALTA_B0208] or MetaCyc_GJNE_3427_MONOMER or MetaCyc_GJNE_403_MONOMER or MetaCyc_GJNE_1449_MONOMER or MetaCyc_GJNE_1559_MONOMER | -
R07891 | CoA + OPC8-3-ketoacyl-CoA <=> acetyl-CoA(4-) + OPC6-CoA | intracellular | 2.3.1.16 | RALTA_RS01980 [RALTA_A0405] or RALTA_RS07585 [RALTA_A1580] or pcaF [RALTA_B0208] or MetaCyc_GJNE_3427_MONOMER or MetaCyc_GJNE_403_MONOMER or MetaCyc_GJNE_1449_MONOMER or MetaCyc_GJNE_1559_MONOMER | -
R07859 | alpha-linolenate + 1-acylglycerophosphocholine <=> a 1,2-diacyl-sn-glycero-3-phosphocholine + H2O | intracellular | 3.1.1.4 | MetaCyc_GJNE_1106_MONOMER | -
R07898 | H(+) + NADH(2-) + OPC4-3-ketoacyl-CoA <=> OPC4-3-hydroxyacyl-CoA + NAD(+) | intracellular | 1.1.1.211, 1.1.1.35 | MetaCyc_GJNE_668_MONOMER or MetaCyc_GJNE_3771_MONOMER or MetaCyc_GJNE_4658_MONOMER or MetaCyc_GJNE_5560_MONOMER or MetaCyc_GJNE_402_MONOMER or MetaCyc_GJNE_556_MONOMER or MetaCyc_GJNE_1447_MONOMER or MetaCyc_GJNE_1560_MONOMER | -
R07897 | H2O + OPC4-trans-2-enoyl-CoA <=> OPC4-3-hydroxyacyl-CoA | intracellular | 4.2.1.17, 4.2.1.74 | MetaCyc_GJNE_4307_MONOMER or MetaCyc_GJNE_1557_MONOMER or MetaCyc_GJNE_1561_MONOMER or MetaCyc_GJNE_3713_MONOMER or MetaCyc_GJNE_3715_MONOMER or MetaCyc_GJNE_3759_MONOMER or MetaCyc_GJNE_3807_MONOMER or MetaCyc_GJNE_3925_MONOMER or MetaCyc_GJNE_4013_MONOMER or MetaCyc_GJNE_4306_MONOMER or MetaCyc_GJNE_4808_MONOMER or MetaCyc_GJNE_4936_MONOMER or MetaCyc_GJNE_5440_MONOMER or MetaCyc_GJNE_85_MONOMER or MetaCyc_GJNE_122_MONOMER or MetaCyc_GJNE_405_MONOMER or MetaCyc_GJNE_779_MONOMER or MetaCyc_GJNE_1073_MONOMER or MetaCyc_GJNE_1309_MONOMER or MetaCyc_GJNE_1633_MONOMER or MetaCyc_GJNE_1981_MONOMER or MetaCyc_GJNE_2449_MONOMER or MetaCyc_GJNE_2663_MONOMER or MetaCyc_GJNE_2757_MONOMER or MetaCyc_GJNE_2761_MONOMER or MetaCyc_GJNE_2841_MONOMER or MetaCyc_GJNE_3048_MONOMER or MetaCyc_GJNE_3049_MONOMER | -
R07894 | H(+) + NADH(2-) + OPC6-3-ketoacyl-CoA <=> OPC6-3-hydroxyacyl-CoA + NAD(+) | intracellular | 1.1.1.211, 1.1.1.35 | MetaCyc_GJNE_668_MONOMER or MetaCyc_GJNE_3771_MONOMER or MetaCyc_GJNE_4658_MONOMER or MetaCyc_GJNE_5560_MONOMER or MetaCyc_GJNE_402_MONOMER or MetaCyc_GJNE_556_MONOMER or MetaCyc_GJNE_1447_MONOMER or MetaCyc_GJNE_1560_MONOMER | -
R07893 | H2O + OPC6-trans-2-enoyl-CoA <=> OPC6-3-hydroxyacyl-CoA | intracellular | 4.2.1.17, 4.2.1.74 | MetaCyc_GJNE_4307_MONOMER or MetaCyc_GJNE_1557_MONOMER or MetaCyc_GJNE_1561_MONOMER or MetaCyc_GJNE_3713_MONOMER or MetaCyc_GJNE_3715_MONOMER or MetaCyc_GJNE_3759_MONOMER or MetaCyc_GJNE_3807_MONOMER or MetaCyc_GJNE_3925_MONOMER or MetaCyc_GJNE_4013_MONOMER or MetaCyc_GJNE_4306_MONOMER or MetaCyc_GJNE_4808_MONOMER or MetaCyc_GJNE_4936_MONOMER or MetaCyc_GJNE_5440_MONOMER or MetaCyc_GJNE_85_MONOMER or MetaCyc_GJNE_122_MONOMER or MetaCyc_GJNE_405_MONOMER or MetaCyc_GJNE_779_MONOMER or MetaCyc_GJNE_1073_MONOMER or MetaCyc_GJNE_1309_MONOMER or MetaCyc_GJNE_1633_MONOMER or MetaCyc_GJNE_1981_MONOMER or MetaCyc_GJNE_2449_MONOMER or MetaCyc_GJNE_2663_MONOMER or MetaCyc_GJNE_2757_MONOMER or MetaCyc_GJNE_2761_MONOMER or MetaCyc_GJNE_2841_MONOMER or MetaCyc_GJNE_3048_MONOMER or MetaCyc_GJNE_3049_MONOMER | -
R07890 | H(+) + NADH(2-) + OPC8-3-ketoacyl-CoA <=> OPC8-3-hydroxyacyl-CoA + NAD(+) | intracellular | 1.1.1.211, 1.1.1.35 | MetaCyc_GJNE_668_MONOMER or MetaCyc_GJNE_3771_MONOMER or MetaCyc_GJNE_4658_MONOMER or MetaCyc_GJNE_5560_MONOMER or MetaCyc_GJNE_402_MONOMER or MetaCyc_GJNE_556_MONOMER or MetaCyc_GJNE_1447_MONOMER or MetaCyc_GJNE_1560_MONOMER | -
R07889 | H2O + OPC8-trans-2-enoyl-CoA <=> OPC8-3-hydroxyacyl-CoA | intracellular | 4.2.1.17, 4.2.1.74 | MetaCyc_GJNE_4307_MONOMER or MetaCyc_GJNE_1557_MONOMER or MetaCyc_GJNE_1561_MONOMER or MetaCyc_GJNE_3713_MONOMER or MetaCyc_GJNE_3715_MONOMER or MetaCyc_GJNE_3759_MONOMER or MetaCyc_GJNE_3807_MONOMER or MetaCyc_GJNE_3925_MONOMER or MetaCyc_GJNE_4013_MONOMER or MetaCyc_GJNE_4306_MONOMER or MetaCyc_GJNE_4808_MONOMER or MetaCyc_GJNE_4936_MONOMER or MetaCyc_GJNE_5440_MONOMER or MetaCyc_GJNE_85_MONOMER or MetaCyc_GJNE_122_MONOMER or MetaCyc_GJNE_405_MONOMER or MetaCyc_GJNE_779_MONOMER or MetaCyc_GJNE_1073_MONOMER or MetaCyc_GJNE_1309_MONOMER or MetaCyc_GJNE_1633_MONOMER or MetaCyc_GJNE_1981_MONOMER or MetaCyc_GJNE_2449_MONOMER or MetaCyc_GJNE_2663_MONOMER or MetaCyc_GJNE_2757_MONOMER or MetaCyc_GJNE_2761_MONOMER or MetaCyc_GJNE_2841_MONOMER or MetaCyc_GJNE_3048_MONOMER or MetaCyc_GJNE_3049_MONOMER | -

Subsystem: alpha-Linolenic acid metabolism